A KEGG organism pathway
Organism: Tympanuchus pallidicinctus (lesser prairie-chicken) (Eukaryotes > Animals > Birds > Galliformes)
Projected from a reference pathway through KEGG orthologs, so not all of it need apply to this organism.

Reactions:
* 2-Oxo-3-hydroxy-4-phosphobutanoate <=> O-Phospho-4-hydroxy-L-threonine. O-Phospho-4-hydroxy-L-threonine + 2-Oxoglutarate <=> 2-Oxo-3-hydroxy-4-phosphobutanoate + L-Glutamate (R05085, EC 2.6.1.52). Catalysed by phosphoserine aminotransferase: PSAT1 (128089399).
* Pyridoxine phosphate => Pyridoxal phosphate. Pyridoxine phosphate + Oxygen <=> Hydrogen peroxide + Pyridoxal phosphate (R00278, EC 1.4.3.5). Catalysed by pyridoxamine 5'-phosphate oxidase: PNPO (128089099).
* Pyridoxal => Pyridoxal phosphate. ATP + Pyridoxal <=> ADP + Pyridoxal phosphate (R00174, EC 2.7.1.35). Catalysed by pyridoxine kinase: PDXK (128076500).
* Pyridoxal phosphate => Pyridoxal. Pyridoxal phosphate + H2O <=> Pyridoxal + Orthophosphate (R00173, EC 3.1.3.74). Catalysed by pyridoxal phosphatase: PDXP (128073649); pyridoxal phosphate phosphatase PHOSPHO2: PHOSPHO2 (128076807).
* Pyridoxal => 4-Pyridoxate. Pyridoxal + Oxygen + H2O <=> 4-Pyridoxate + Hydrogen peroxide (R01709, EC 1.2.3.1). Catalysed by aldehyde oxidase: 128077316, AOX1 (128077325).
* Pyridoxine <=> Pyridoxal. Pyridoxine + Oxygen <=> Pyridoxal + Hydrogen peroxide (R01711, EC 1.4.3.5). Catalysed by pyridoxamine 5'-phosphate oxidase: PNPO.
* Pyridoxine => Pyridoxine phosphate. ATP + Pyridoxine <=> ADP + Pyridoxine phosphate (R01909, EC 2.7.1.35). Catalysed by pyridoxine kinase: PDXK.
* Pyridoxine phosphate => Pyridoxine. Pyridoxine + Orthophosphate <=> Pyridoxine phosphate + H2O (R01911, EC 3.1.3.74). Catalysed by pyridoxal phosphatase: PDXP; pyridoxal phosphate phosphatase PHOSPHO2: PHOSPHO2.
* Pyridoxamine phosphate => Pyridoxal phosphate. Pyridoxamine phosphate + H2O + Oxygen <=> Pyridoxal phosphate + Ammonia + Hydrogen peroxide (R00277, EC 1.4.3.5). Catalysed by pyridoxamine 5'-phosphate oxidase: PNPO.
* Pyridoxamine <=> Pyridoxal. Pyridoxamine + H2O + Oxygen <=> Pyridoxal + Ammonia + Hydrogen peroxide (R01710, EC 1.4.3.5). Catalysed by pyridoxamine 5'-phosphate oxidase: PNPO.
* Pyridoxamine => Pyridoxamine phosphate. ATP + Pyridoxamine <=> ADP + Pyridoxamine phosphate (R02493, EC 2.7.1.35). Catalysed by pyridoxine kinase: PDXK.
* Pyridoxamine phosphate => Pyridoxamine. Pyridoxamine + Orthophosphate <=> Pyridoxamine phosphate + H2O (R02494, EC 3.1.3.74). Catalysed by pyridoxal phosphatase: PDXP; pyridoxal phosphate phosphatase PHOSPHO2: PHOSPHO2.

Name of this pathway: Vitamin B6 metabolism - Tympanuchus pallidicinctus (lesser prairie-chicken)
KEGG pathway tpai00750
Class: Metabolism > Metabolism of cofactors and vitamins
